Glycerol degradation via glycerol kinase pathway in Salmonella bongori serovar 66:z41:- str. SA19983605

Class: Polyol metabolism. Proteins placed by automatic annotation (unreviewed entries).

Sub-pathway: sn-glycerol 3-phosphate from glycerol
Step 1 of 1: glycerol kinase (EC 2.7.1.30). Genes: glpK (LFZ56_20825, A0A248KDZ2)
  glycerol + ATP = sn-glycerol 3-phosphate + ADP + H(+) [RHEA:21644]

Sub-pathway: glycerone phosphate from sn-glycerol 3-phosphate (anaerobic route)
Step 1 of 1: glycerol-3-phosphate dehydrogenase (EC 1.1.5.3). Genes: LFZ56_07275 (A0A248K736), glpB (LFZ56_07270, A0A248K7N5)
  a quinone + sn-glycerol 3-phosphate = dihydroxyacetone phosphate + a quinol [RHEA:18977]
